XMP biosynthesis via de novo pathway in Lonsdalea quercina

Class: Purine metabolism. Proteins placed by automatic annotation (unreviewed entries).

Sub-pathway: XMP from IMP
Step 1 of 1: IMP dehydrogenase (EC 1.1.1.205). Genes: guaB (SAMN02982996_03163, A0A1H4FNI1)
  IMP + NAD(+) + H2O = XMP + NADH + H(+) [RHEA:11708]
